Naphthalene degradation - Desulfosporosinus acidiphilus
KEGG pathway dai00626
Organism: Desulfosporosinus acidiphilus (Prokaryotes > Bacteria > Clostridia > Desulfosporosinus)
Genes are placed on KEGG's reference pathway by orthology. The organism may not use every step.
Class: Metabolism > Xenobiotics biodegradation and metabolism

## Reactions
  1-Hydroxymethylnaphthalene => 1-Naphthaldehyde. 1-Hydroxymethylnaphthalene + NAD+ <=> 1-Naphthaldehyde + NADH + H+ (R06917, EC 1.1.1.1). Catalysed by alcohol dehydrogenase: Desaci_2699.
  (2-Naphthyl)methanol => 2-Naphthaldehyde. (2-Naphthyl)methanol + NAD+ <=> 2-Naphthaldehyde + NADH + H+ (R06927, EC 1.1.1.1). Catalysed by alcohol dehydrogenase: Desaci_2699.
